Urea degradation in Pseudofrankia asymbiotica

Class: Nitrogen metabolism. Proteins placed by automatic annotation (unreviewed entries).

Sub-pathway: CO(2) and NH(3) from urea (urease route)
Step 1 of 1: urease (EC 3.5.1.5). Genes: ureA (BL253_16320, A0A1V2IA57), ureC (BL253_16330, A0A1V2IA91), ureB (BL253_16325, A0A1V2IB61)
  urea + 2 H2O + H(+) = hydrogencarbonate + 2 NH4(+) [RHEA:20557]
